Pentose phosphate pathway in Gavia stellata

Class: Carbohydrate degradation. Proteins placed by automatic annotation (unreviewed entries).

Sub-pathway: D-ribose 5-phosphate from D-ribulose 5-phosphate (non-oxidative stage)
Step 1 of 1: ribose-5-phosphate isomerase (EC 5.3.1.6). Genes: N328_08402 (A0A093FDV2)
  aldehydo-D-ribose 5-phosphate = D-ribulose 5-phosphate [RHEA:14657]
